Polycomb repressive complex - Sturnira hondurensis
KEGG pathway shon03083
Organism: Sturnira hondurensis (Eukaryotes > Animals > Mammals > Chiroptera)
Derived from the reference map by orthology, which does not show that the pathway is active here.
Class: Genetic Information Processing > Chromosome

Genes:
SKP1 (118990085): S-phase kinase-associated protein 1 [K03094]
CSNK2B (118987575): casein kinase II subunit beta [K03115]
MAX (118976606): protein max isoform X1 [K04453]
CREBBP (118975816): CREB-binding protein isoform X1 [K04498; EC 2.3.1.48]
EP300 (119002487): histone acetyltransferase p300 isoform X1 [K04498; EC 2.3.1.48]
TFDP1 (118984259): transcription factor Dp-1 isoform X1 [K04683]
HDAC1 (118997724): histone deacetylase 1 isoform X1 [K06067; EC 3.5.1.98]
HDAC2 (119000192): histone deacetylase 2 [K06067; EC 3.5.1.98]
UBE2D3 (118977098): ubiquitin-conjugating enzyme E2 D3 isoform X1 [K06689; EC 2.3.2.23]
118977880: ubiquitin-conjugating enzyme E2-17 kDa [K06689; EC 2.3.2.23]
UBE2D4 (118983452): ubiquitin-conjugating enzyme E2 D4 isoform X1 [K06689; EC 2.3.2.23]
118989274: ubiquitin-conjugating enzyme E2 D2-like [K06689; EC 2.3.2.23]
UBE2D2 (118997804): ubiquitin-conjugating enzyme E2 D2 [K06689; EC 2.3.2.23]
118997965: ubiquitin-conjugating enzyme E2-17 kDa-like [K06689; EC 2.3.2.23]
118997966: ubiquitin-conjugating enzyme E2-17 kDa-like isoform X1 [K06689; EC 2.3.2.23]
118997967: ubiquitin-conjugating enzyme E2 D3-like [K06689; EC 2.3.2.23]
118997968: ubiquitin-conjugating enzyme E2-17 kDa-like [K06689; EC 2.3.2.23]
118997969: ubiquitin-conjugating enzyme E2 D3-like [K06689; EC 2.3.2.23]
UBE2D1 (118998516): ubiquitin-conjugating enzyme E2 D1 isoform X1 [K06689; EC 2.3.2.23]
BAP1 (118993369): ubiquitin carboxyl-terminal hydrolase BAP1 isoform X1 [K08588; EC 3.4.19.12]
YY1 (118976930): transcriptional repressor protein YY1 [K09201]
YY2 (118987193): transcription factor YY2 [K09201]
118980694: transcription factor E2F6-like [K09390]
E2F6 (118988769): transcription factor E2F6 isoform X1 [K09390]
FOXK1 (118995027): LOW QUALITY PROTEIN: forkhead box protein K1 [K09404]
FOXK2 (119003130): forkhead box protein K2 [K09404]
OGT (118994977): UDP-N-acetylglucosamine--peptide N-acetylglucosaminyltransferase 110 kDa subunit isoform X1 [K09667; EC 2.4.1.255]
KDM2B (118991072): lysine-specific demethylase 2B isoform X1 [K10276; EC 1.14.11.27]
KDM2A (118991803): lysine-specific demethylase 2A isoform X1 [K10276; EC 1.14.11.27]
RNF2 (118979113): E3 ubiquitin-protein ligase RING2 [K10695; EC 2.3.2.27]
RING1 (118991478): E3 ubiquitin-protein ligase RING1 [K10695; EC 2.3.2.27]
RBBP4 (118997717): histone-binding protein RBBP4 [K10752]
EZH2 (118979486): histone-lysine N-methyltransferase EZH2 isoform X1 [K11430; EC 2.1.1.356]
CBX2 (118999501): chromobox protein homolog 2 [K11451]
CBX4 (118999484): E3 SUMO-protein ligase CBX4 [K11452; EC 2.3.2.-]
CBX6 (119002530): chromobox protein homolog 6 [K11453]
CBX7 (119002161): chromobox protein homolog 7 isoform X1 [K11454]
CBX8 (118999489): chromobox protein homolog 8 isoform X1 [K11455]
PHC1 (119002534): polyhomeotic-like protein 1 isoform X1 [K11456]
PHC2 (118997699): polyhomeotic-like protein 2 isoform X1 [K11457]
PHC3 (118987414): polyhomeotic-like protein 3 isoform X1 [K11458]
BMI1 (118995171): polycomb complex protein BMI-1 [K11459]
PCGF2 (118978101): polycomb group RING finger protein 2 [K11460]
SCMH1 (118977574): polycomb protein SCMH1 isoform X1 [K11461]
EED (118984743): polycomb protein EED isoform X1 [K11462]
SUZ12 (119003452): polycomb protein SUZ12 isoform X1 [K11463]
SCML1 (118987215): sex comb on midleg-like protein 1 [K11464]
118992761: LOW QUALITY PROTEIN: sex comb on midleg-like protein 1 [K11464]
SCML2 (118987211): sex comb on midleg-like protein 2 [K11465]
PHF1 (118991495): PHD finger protein 1 isoform X1 [K11467]
YAF2 (118995201): YY1-associated factor 2 isoform X1 [K11468]
RYBP (118983445): RING1 and YY1-binding protein [K11469]
PCGF6 (118999455): polycomb group RING finger protein 6 [K11470]
ASXL3 (118977657): putative Polycomb group protein ASXL3 isoform X1 [K11471]
ASXL1 (118985357): polycomb group protein ASXL1 isoform X1 [K11471]
ASXL2 (119001374): putative Polycomb group protein ASXL2 isoform X1 [K11471]
JARID2 (118981258): protein Jumonji isoform X1 [K11478]
AURKB (118974691): aurora kinase B isoform X1 [K11479; EC 2.7.11.1]
MTF2 (118986534): metal-response element-binding transcription factor 2 isoform X1 [K11485]
PHF19 (118995978): PHD finger protein 19 [K11486]
PCGF1 (119000096): polycomb group RING finger protein 1 isoform X1 [K11487]
PCGF3 (118988080): polycomb group RING finger protein 3 isoform X1 [K11488]
PCGF5 (118987973): polycomb group RING finger protein 5 isoform X1 [K11489]
CBX3 (118983600): chromobox protein homolog 3 [K11586]
118985291: chromobox protein homolog 3-like [K11586]
RBBP7 (118987219): histone-binding protein RBBP7 [K11659]
DCAF7 (119003780): DDB1- and CUL4-associated factor 7 [K11805]
118992721: ubiquitin carboxyl-terminal hydrolase 7-like [K11838; EC 3.4.19.12]
118992723: ubiquitin carboxyl-terminal hydrolase 7 [K11838; EC 3.4.19.12]
USP16 (118975643): ubiquitin carboxyl-terminal hydrolase 16 isoform X1 [K11844; EC 3.4.19.12]
USP45 (118996361): ubiquitin carboxyl-terminal hydrolase 45 isoform X1 [K11844; EC 3.4.19.12]
TEX10 (118979632): testis-expressed protein 10 isoform X1 [K14827]
WDR5 (118980119): WD repeat-containing protein 5 [K14963]
WDR5B (118990749): WD repeat-containing protein 5B [K14963]
HCFC1 (118994303): host cell factor 1 isoform X1 [K14966]
EZH1 (118978195): histone-lysine N-methyltransferase EZH1 isoform X1 [K17451; EC 2.1.1.356]
AEBP2 (118978347): zinc finger protein AEBP2 isoform X1 [K17452]
AUTS2 (118984021): autism susceptibility gene 2 protein [K23214]
BCOR (118992174): BCL-6 corepressor isoform X1 [K23215]
MBD5 (118974388): methyl-CpG-binding domain protein 5 isoform X1 [K23219]
MGA (118993547): MAX gene-associated protein isoform X1 [K23399]
BCORL1 (118996084): BCL-6 corepressor-like protein 1 isoform X1 [K26199]
FBRS (118997400): probable fibrosin-1 isoform X1 [K26253]
FBRSL1 (118990980): fibrosin-1-like protein isoform X1 [K26254]
EPOP (118978144): elongin BC and Polycomb repressive complex 2-associated protein [K26259]
LCOR (118990292): ligand-dependent corepressor isoform X1 [K26260]
SFMBT1 (118993323): scm-like with four MBT domains protein 1 [K26269]
SFMBT2 (119000831): scm-like with four MBT domains protein 2 isoform X1 [K26269]
MBD6 (118975900): methyl-CpG-binding domain protein 6 isoform X1 [K26585]
